Organism: Cucumis sativus
Source: MapMan bin assignment (MapMan store resource 536)

Fatty acid epoxygenase (1):
csav3_6g049160

Epoxide hydrolase (7):
csav3_4g000920, csav3_4g000850, csav3_1g038660, csav3_3g014850, csav3_4g000930, csav3_4g000910, csav3_4g000940

MapMan bin: Cell wall organisation > cutin and suberin > cuticular lipid formation > epoxidation
Identifier: 21.9.1.8
Parent bin: Cell wall organisation > cutin and suberin > cuticular lipid formation
Child terms with annotated genes: Cell wall organisation > cutin and suberin > cuticular lipid formation > epoxidation > fatty acid epoxygenase (CYP77B) (1); Cell wall organisation > cutin and suberin > cuticular lipid formation > epoxidation > epoxide hydrolase (EH) (7)
